Pathway: Tyrosine metabolism - Terasakiella halodenitrificans LRMN1-isolate
KEGG pathway thaf00350
Organism: Terasakiella halodenitrificans LRMN1-isolate (Prokaryotes > Bacteria > Alphaproteobacteria > Rhodospirillales)
The steps and any description are KEGG's general ones. This genome's genes are matched to them by orthology.
Only part of this genome's gene assignments is listed here.
Class: Metabolism > Amino acid metabolism

Reactions
* L-Tyrosine <=> 3-(4-Hydroxyphenyl)pyruvate. L-Tyrosine + 2-Oxoglutarate <=> 3-(4-Hydroxyphenyl)pyruvate + L-Glutamate (R00734, EC 2.6.1.9). Catalysed by histidinol-phosphate aminotransferase: hisC (ACNI26_05295).
* 4-Maleylacetoacetate <=> 4-Fumarylacetoacetate (R03181, EC 5.2.1.2). Catalysed by maleylacetoacetate isomerase: maiA (ACNI26_05465).
